Exopolysaccharide biosynthesis - Corynebacterium lizhenjunii
KEGG pathway cliz00543
Organism: Corynebacterium lizhenjunii (Prokaryotes > Bacteria > Actinomycetota > Corynebacterium)
The steps and any description are KEGG's general ones. This genome's genes are matched to them by orthology.
Class: Metabolism > Glycan biosynthesis and metabolism

## Genes
- G7Y31_04710: undecaprenyl/decaprenyl-phosphate alpha-N-acetylglucosaminyl 1-phosphate transferase [K02851; EC 2.7.8.33, 2.7.8.35]
- cysE (G7Y31_10105): serine O-acetyltransferase [K00640; EC 2.3.1.30]
